# Cell wall organisation > cell wall proteins > expansin activities > beta-class expansin

Organism: Lolium perenne
Source: MapMan bin assignment (PLAZA 5.0)

Genes assigned to this bin (1):
- V3.Lp_chr6_0G12360

Identifier: 21.4.2.3
Parent bin: Cell wall organisation > cell wall proteins > expansin activities
